Ubiquinone biosynthesis in Muricoccus nepalensis

Class: Cofactor biosynthesis. Proteins placed by automatic annotation (unreviewed entries).

Member: 4-hydroxybenzoate polyprenyltransferase (EC 2.5.1.39). Genes: ubiA (EAH89_03245, A0A502GFT6)
  all-trans-octaprenyl diphosphate + 4-hydroxybenzoate = 4-hydroxy-3-(all-trans-octaprenyl)benzoate + diphosphate [RHEA:27782]
Member: 2-methoxy-6-polyprenyl-1,4-benzoquinol methylase (EC 2.1.1.201); demethylmenaquinone methyltransferase (EC 2.1.1.163). Genes: ubiE (EAH89_12260, A0A502G5C0)
  a 2-methoxy-6-(all-trans-polyprenyl)benzene-1,4-diol + S-adenosyl-L-methionine = a 5-methoxy-2-methyl-3-(all-trans-polyprenyl)benzene-1,4-diol + S-adenosyl-L-homocysteine + H(+) [RHEA:28286]
  a 2-demethylmenaquinol + S-adenosyl-L-methionine = a menaquinol + S-adenosyl-L-homocysteine + H(+) [RHEA:42640]
Member: 3-demethylubiquinol 3-O-methyltransferase (EC 2.1.1.64); 2-polyprenyl-6-hydroxyphenol methylase (EC 2.1.1.222). Genes: ubiG (EAH89_27675, A0A502F2J3)
  a 3-demethylubiquinol + S-adenosyl-L-methionine = a ubiquinol + S-adenosyl-L-homocysteine + H(+) [RHEA:44380]
  a 3-(all-trans-polyprenyl)benzene-1,2-diol + S-adenosyl-L-methionine = a 2-methoxy-6-(all-trans-polyprenyl)phenol + S-adenosyl-L-homocysteine + H(+) [RHEA:31411]
Member: 3-demethoxyubiquinol 3-hydroxylase (EC 1.14.99.60). Genes: coq7 (EAH89_22750, A0A502FGA2)
  a 5-methoxy-2-methyl-3-(all-trans-polyprenyl)benzene-1,4-diol + AH2 + O2 = a 3-demethylubiquinol + A + H2O [RHEA:50908]
Other members. Genes: EAH89_12890 (A0A502G566)
